# Chloroalkane and chloroalkene degradation - Bartonella quintana RM-11
KEGG pathway bqr00625
Organism: Bartonella quintana RM-11 (Prokaryotes > Bacteria > Alphaproteobacteria > Bartonella)
Derived from the reference map by orthology, which does not show that the pathway is active here.
Class: Metabolism > Xenobiotics biodegradation and metabolism

Reactions:
Chloroacetaldehyde => Chloroacetic acid. Chloroacetaldehyde + NAD+ + H2O <=> Chloroacetic acid + NADH + H+ (R05286, EC 1.2.1.3). Catalysed by aldehyde dehydrogenase (NAD+): RM11_0263.
trans-3-Chloroallyl aldehyde => trans-3-Chloroacrylic acid. trans-3-Chloroallyl aldehyde + H2O <=> trans-3-Chloroacrylic acid + 2 H+ (R05237, EC 1.2.1.3). Catalysed by aldehyde dehydrogenase (NAD+): RM11_0263.
cis-3-Chloroallyl aldehyde => cis-3-Chloroacrylic acid. cis-3-Chloroallyl aldehyde + H2O <=> cis-3-Chloroacrylic acid + 2 H+ (R05238, EC 1.2.1.3). Catalysed by aldehyde dehydrogenase (NAD+): RM11_0263.
